Pyruvate metabolism in unclassified Ruminococcaceae (metagenomic species pangenome msp_0957)
Subsystem of Gut microbiome atlas model msp_0957, a genome-scale metabolic model of unclassified Ruminococcaceae (metagenomic species pangenome msp_0957). It holds 8 reactions.
The model file names no subsystems; reactions are grouped by the subsystem or pathway that their identifiers have in BiGG, VMH, KEGG or MetaCyc, so a group may be only a fragment of its pathway.

reaction | equation | compartment | EC | gene rule | PMID
ATP:pyruvate,orthophosphate phosphotransferase | PPi + AMP + Phosphoenolpyruvate -> ATP + Phosphate + Pyruvate + H+ | cytosol | 2.7.9.1 | - | -
Acetyl-CoA:formate C-acetyltransferase | CoA + Pyruvate -> Acetyl-CoA + Formate | cytosol | 2.3.1.54 | - | -
(S)-Malate:NADP+ oxidoreductase(oxaloacetate-decarboxylating) | NAD + L-Malate <-> NADH + CO2 + Pyruvate | cytosol | 1.1.1.38, 1.1.1.39, 1.1.1.40, 4.1.1.3 | - | -
(S)-Malate:NADP+ oxidoreductase(oxaloacetate-decarboxylating) | NADP + L-Malate <-> NADPH + CO2 + Pyruvate | cytosol | 1.1.1.38, 1.1.1.39, 1.1.1.40, 4.1.1.3 | - | -
Orthophosphate:oxaloacetate carboxyl-lyase (phosphorylating) | H2O + CO2 + Phosphoenolpyruvate -> Phosphate + Oxaloacetate + 2 H+ | cytosol | 4.1.1.31 | - | -
Oxaloacetate carboxy-lyase | Oxaloacetate + H+ -> CO2 + Pyruvate | cytosol | 4.1.1.3 | - | -
S-(2-Hydroxyacyl)glutathione hydrolase | H2O + (R)-S-Lactoylglutathione -> GSH + H+ + D-Lactate | cytosol | 3.1.2.6 | - | -
NTP:pyruvate O2-phosphotransferase | Phosphoenolpyruvate + NDP -> Pyruvate + NTP | cytosol | 2.7.1.40 | - | -